Organism: Rattus norvegicus (translated from human by orthology)
Evidence: text mining, prediction, high-throughput screens or automatic expansion of pathway diagrams; not curated as such by hand

Text-mined or predicted regulation:
Transcription factors without a cited paper, each regulates transcription of [this gene product]: A0A8I5ZMQ8, Esr1, Ets1, Fos, Foxa1, Hnf4a, Prdm14, Runx1, Tfap2c [PAZAR, DoRothEA confidence D]; A0A8I5ZMT2 [ARACNe-GTEx, KEGG, DoRothEA confidence D]; A6IBW0, A6JL60, A6KID6, Cebpb, E2f6, Gata1, Gata2, Jund, Max, Myc, Nrf1, Spi1, Tal1 [ENCODE-distal]; A6IXY6, Ep300, Taf1 [ENCODE-proximal]; A6JX14, Cux1, Nr2f6 [ReMap, DoRothEA confidence D]; Egr1 [ENCODE-distal, PAZAR, DoRothEA confidence D]; Sox13 [ARACNe-GTEx, ReMap, DoRothEA confidence C]

Target: D4AAV5
Identifier: D4AAV5